# Carbohydrate metabolism > nucleotide sugar biosynthesis > UDP-D-galacturonic acid biosynthesis

Organism: Eragrostis curvula
Source: MapMan bin assignment (PLAZA 5.0)

Carbohydrate metabolism > nucleotide sugar biosynthesis > UDP-D-galacturonic acid biosynthesis > UDP-D-glucuronic acid 4-epimerase (5):
EJB05_48091, EJB05_07343, EJB05_03452, EJB05_31271, EJB05_19440

Carbohydrate metabolism > nucleotide sugar biosynthesis > UDP-D-galacturonic acid biosynthesis > salvage biosynthesis (2):
EJB05_39369, EJB05_55705

Identifier: 3.13.4
Parent bin: Carbohydrate metabolism > nucleotide sugar biosynthesis
Child terms with annotated genes: Carbohydrate metabolism > nucleotide sugar biosynthesis > UDP-D-galacturonic acid biosynthesis > UDP-D-glucuronic acid 4-epimerase (5); Carbohydrate metabolism > nucleotide sugar biosynthesis > UDP-D-galacturonic acid biosynthesis > salvage biosynthesis (2)
